# Tropane, piperidine and pyridine alkaloid biosynthesis - Haloferax denitrificans MBLA0123
KEGG pathway hdr00960
Organism: Haloferax denitrificans MBLA0123
Genes are placed on KEGG's reference pathway by orthology. The organism may not use every step.
Only part of this genome's gene assignments is listed here.
Class: Metabolism > Biosynthesis of other secondary metabolites

## Reactions
L-Phenylalanine <=> Phenylpyruvate. L-Phenylalanine + 2-Oxoglutarate <=> Phenylpyruvate + L-Glutamate (R00694, EC 2.6.1.9). Catalysed by histidinol-phosphate aminotransferase: hisC (ACOZ39_05560).
